A KEGG organism pathway
Organism: Emergencia sp. JLR.KK010 (Prokaryotes > Bacteria > Clostridia > Emergencia)
Genes are placed on KEGG's reference pathway by orthology. The organism may not use every step.
Only part of this genome's gene assignments is listed here.

Reactions
2,5-Diamino-6-(5-phospho-D-ribosylamino)pyrimidin-4(3H)-one => 5-Amino-6-(5'-phosphoribosylamino)uracil. 2,5-Diamino-6-(5-phospho-D-ribosylamino)pyrimidin-4(3H)-one + H2O <=> 5-Amino-6-(5'-phosphoribosylamino)uracil + Ammonia (R03459, EC 3.5.4.26). Catalysed by diaminohydroxyphosphoribosylaminopyrimidine deaminase / 5-amino-6-(5-phosphoribosylamino)uracil reductase: ribD (V1225_08380).
5-Amino-6-(5'-phosphoribosylamino)uracil => 5-Amino-6-(5'-phospho-D-ribitylamino)uracil. 5-Amino-6-(5'-phospho-D-ribitylamino)uracil + NADP+ <=> 5-Amino-6-(5'-phosphoribosylamino)uracil + NADPH + H+ (R03458, EC 1.1.1.193). Catalysed by diaminohydroxyphosphoribosylaminopyrimidine deaminase / 5-amino-6-(5-phosphoribosylamino)uracil reductase: ribD.
5-Amino-6-(1-D-ribitylamino)uracil + L-3,4-Dihydroxybutan-2-one 4-phosphate => 6,7-Dimethyl-8-(D-ribityl)lumazine. 5-Amino-6-(1-D-ribitylamino)uracil + L-3,4-Dihydroxybutan-2-one 4-phosphate <=> 6,7-Dimethyl-8-(D-ribityl)lumazine + 2 H2O + Orthophosphate (R04457, EC 2.5.1.78). Catalysed by 6,7-dimethyl-8-ribityllumazine synthase: ribE (V1225_08365).
6,7-Dimethyl-8-(D-ribityl)lumazine => Riboflavin. 2 6,7-Dimethyl-8-(D-ribityl)lumazine <=> Riboflavin + 5-Amino-6-(1-D-ribitylamino)uracil (R00066, EC 2.5.1.9). Catalysed by riboflavin synthase: ribE (V1225_08375).

The pathway described above: Riboflavin metabolism - Emergencia sp. JLR.KK010
KEGG pathway emj00740
Class: Metabolism > Metabolism of cofactors and vitamins
